EMBL GEMs Mycobacterium rhodesiae NBB3: Vitamins and Cofactor Biosynthesis
Organism: Mycobacterium rhodesiae NBB3
6 reactions and 4 genes.
The model file names no subsystems; reactions are grouped by the subsystem or pathway that their identifiers have in BiGG, VMH, KEGG or MetaCyc, so a group may be only a fragment of its pathway.

1. Acyl Carrier Protein Synthase (ACPS), EC 3.6.1.-
   CoA + H2O → 2 H+ + Pantetheine 4'-phosphate + Adenosine 3',5'-bisphosphate  (cytosol)
   Genes: WP_014210550.1

2. Hydroxymethylpyrimidine kinase (CTP) (HMPK2)
   4-Amino-5-hydroxymethyl-2-methylpyrimidine + CTP → 4-Amino-2-methyl-5-phosphomethylpyrimidine + CDP + H+  (cytosol)
   Genes: WP_014209684.1

3. Hydroxymethylpyrimidine kinase (UTP) (HMPK3)
   4-Amino-5-hydroxymethyl-2-methylpyrimidine + UTP → 4-Amino-2-methyl-5-phosphomethylpyrimidine + H+ + UDP  (cytosol)
   Genes: WP_014209684.1

4. Hydroxymethylpyrimidine kinase (GTP) (HMPK4)
   4-Amino-5-hydroxymethyl-2-methylpyrimidine + GTP → 4-Amino-2-methyl-5-phosphomethylpyrimidine + GDP + H+  (cytosol)
   Genes: WP_014209684.1

5. 2C-methyl-D-erythritol 2,4 cyclodiphosphate dehydratase (MECDPDH4)
   2-C-methyl-D-erythritol 2,4-cyclodiphosphate + H+ + Ferredoxin (reduced form 4:2) → 1-hydroxy-2-methyl-2-(E)-butenyl 4-diphosphate + H2O + Ferredoxin (oxidized form 4:2)  (cytosol)
   Genes: WP_014213922.1

6. Phosphopantothenate-cysteine ligase (PPNCL), EC 6.3.2.5
   D-4'-Phosphopantothenate + CTP + L-Cysteine → N-((R)-4-Phosphopantothenoyl)-L-cysteine + CDP + H+ + Phosphate  (cytosol)
   Genes: WP_014213583.1

Genes: WP_014210550.1, WP_014209684.1, WP_014213922.1, WP_014213583.1